Bile acid biosynthesis in Oxylabes madagascariensis

Class: Lipid metabolism. Proteins placed by automatic annotation (unreviewed entries).

Other members. Genes: Cyp7a1 (OXYMAD_R05757, A0A7L2QLS2)
